Fatty acid biosynthesis in Arthrobacter rhombi

Class: Lipid metabolism. Proteins placed by automatic annotation (unreviewed entries).

Member: beta-ketoacyl-[acyl-carrier-protein] synthase III (EC 2.3.1.180). Genes: fabH (FM101_01600, A0A1R4F036)
  malonyl-[ACP] + acetyl-CoA + H(+) = 3-oxobutanoyl-[ACP] + CO2 + CoA [RHEA:12080]
Member: beta-ketoacyl-[acyl-carrier-protein] synthase I (EC 2.3.1.41); beta-ketoacyl-[acyl-carrier-protein] synthase II (EC 2.3.1.179). Genes: FM101_01590 (A0A1R4F0F5)
  a fatty acyl-[ACP] + malonyl-[ACP] + H(+) = a 3-oxoacyl-[ACP] + holo-[ACP] + CO2 [RHEA:22836]
  (9Z)-hexadecenoyl-[ACP] + malonyl-[ACP] + H(+) = 3-oxo-(11Z)-octadecenoyl-[ACP] + holo-[ACP] + CO2 [RHEA:55040]
Other members. Genes: acpP (FM101_01595, A0A1R4F0G7)
